Polypeptide chain elongation in Oceanobacillus zhaokaii

Class: Protein biosynthesis. Proteins placed by automatic annotation (unreviewed entries).

Other members. Genes: efp (CUC15_11115, A0A345PHF7)
